C5-Branched dibasic acid metabolism - Nitrincola iocasae
KEGG pathway nik00660
Organism: Nitrincola iocasae (Prokaryotes > Bacteria > other Gammaproteobacteria > Nitrincola)
Projected from a reference pathway through KEGG orthologs, so not all of it need apply to this organism.
Class: Metabolism > Carbohydrate metabolism

## Isoleucine biosynthesis, pyruvate => 2-oxobutanoate (module M00535, partly present)
(1) Pyruvate => (R)-2-Methylmalate. Reaction R07399. No gene is listed for this step.
(2) (R)-2-Methylmalate <=> 2-Methylmaleate. (R)-2-Methylmalate <=> 2-Methylmaleate + H2O (R03896, EC 4.2.1.35). Catalysed by 3-isopropylmalate/(R)-2-methylmalate dehydratase large subunit: leuC (F5I99_10990); 3-isopropylmalate/(R)-2-methylmalate dehydratase small subunit: leuD (F5I99_10985).
(3) 2-Methylmaleate <=> D-erythro-3-Methylmalate. 2-Methylmaleate + H2O <=> D-erythro-3-Methylmalate (R03898, EC 4.2.1.35). Catalysed by 3-isopropylmalate/(R)-2-methylmalate dehydratase large subunit: leuC; 3-isopropylmalate/(R)-2-methylmalate dehydratase small subunit: leuD.
(4) D-erythro-3-Methylmalate <=> 2-Oxobutanoate. 2-Oxobutanoate + CO2 + NADH + H+ <=> D-erythro-3-Methylmalate + NAD+ (R00994, EC 1.1.1.85). Catalysed by 3-isopropylmalate dehydrogenase: leuB (F5I99_10980).

## Further reactions
Pyruvate => Parapyruvate. Parapyruvate <=> 2 Pyruvate (R00008, EC 4.1.3.17). Catalysed by 4-hydroxy-4-methyl-2-oxoglutarate aldolase: F5I99_18340.
Pyruvate => (S)-2-Acetolactate. (S)-2-Acetolactate + CO2 <=> 2 Pyruvate (R00226, EC 2.2.1.6). Catalysed by acetolactate synthase I/II/III large subunit: F5I99_02220; acetolactate synthase I/III small subunit: ilvN (F5I99_02225).
Itaconate <=> Itaconyl-CoA. ATP + Itaconate + CoA <=> ADP + Orthophosphate + Itaconyl-CoA (R02404, EC 6.2.1.5). Catalysed by succinyl-CoA synthetase alpha subunit: sucD (F5I99_06685); succinyl-CoA synthetase beta subunit: sucC (F5I99_06680).
